Organism: Fragaria vesca
Source: PlantRegMap
Method: promoter motif matches that lie in conserved elements or pass the FunTFBS conservation filter

Targets with a functional binding site (FunTFBS) (19):
gene02095-v1.0-hybrid, gene03387-v1.0-hybrid, gene06890-v1.0-hybrid, gene12918-v1.0-hybrid, gene13301-v1.0-hybrid, gene15458-v1.0-hybrid, gene16076-v1.0-hybrid, gene19583-v1.0-hybrid, gene21457-v1.0-hybrid, gene24544-v1.0-hybrid, gene24906-v1.0-hybrid, gene26308-v1.0-hybrid, gene26961-v1.0-hybrid, gene27597-v1.0-hybrid, gene29751-v1.0-hybrid, gene30146-v1.0-hybrid, gene30445-v1.0-hybrid, gene32152-v1.0-hybrid, gene34955-v1.0-hybrid

Targets with a motif in a conserved element (108):
gene11007-v1.0-hybrid, gene03892-v1.0-hybrid, gene22914-v1.0-hybrid, gene21305-v1.0-hybrid, gene12281-v1.0-hybrid, gene30694-v1.0-hybrid, gene03848-v1.0-hybrid, gene21597-v1.0-hybrid, gene17995-v1.0-hybrid, gene29595-v1.0-hybrid, gene25229-v1.0-hybrid, gene18856-v1.0-hybrid, gene10248-v1.0-hybrid, gene05851-v1.0-hybrid, gene04528-v1.0-hybrid, gene10141-v1.0-hybrid, gene12631-v1.0-hybrid, gene02294-v1.0-hybrid, gene26331-v1.0-hybrid, gene24446-v1.0-hybrid, gene26649-v1.0-hybrid, gene14990-v1.0-hybrid, gene00728-v1.0-hybrid, gene13225-v1.0-hybrid, gene08405-v1.0-hybrid,
gene07426-v1.0-hybrid, gene16108-v1.0-hybrid, gene10014-v1.0-hybrid, gene07955-v1.0-hybrid, gene00643-v1.0-hybrid, gene22662-v1.0-hybrid, gene30699-v1.0-hybrid, gene29096-v1.0-hybrid, gene00972-v1.0-hybrid, gene02705-v1.0-hybrid, gene01584-v1.0-hybrid, gene17527-v1.0-hybrid, gene25598-v1.0-hybrid, gene01569-v1.0-hybrid, gene26330-v1.0-hybrid, gene18320-v1.0-hybrid, gene16091-v1.0-hybrid, gene01841-v1.0-hybrid, gene16032-v1.0-hybrid, gene31339-v1.0-hybrid, gene15022-v1.0-hybrid, gene01434-v1.0-hybrid, gene11761-v1.0-hybrid, gene08444-v1.0-hybrid, gene28284-v1.0-hybrid,
gene19792-v1.0-hybrid, gene08850-v1.0-hybrid, gene21934-v1.0-hybrid, gene22045-v1.0-hybrid, gene12861-v1.0-hybrid, gene32651-v1.0-hybrid, gene07609-v1.0-hybrid, gene02293-v1.0-hybrid, gene29097-v1.0-hybrid, gene12590-v1.0-hybrid, gene08594-v1.0-hybrid, gene22661-v1.0-hybrid, gene15418-v1.0-hybrid, gene11858-v1.0-hybrid, gene21386-v1.0-hybrid, gene07954-v1.0-hybrid, gene32406-v1.0-hybrid, gene32416-v1.0-hybrid, gene11208-v1.0-hybrid, gene18735-v1.0-hybrid, gene24424-v1.0-hybrid, gene22228-v1.0-hybrid, gene10086-v1.0-hybrid, gene30824-v1.0-hybrid, gene14901-v1.0-hybrid,
gene11006-v1.0-hybrid, gene01495-v1.0-hybrid, gene08112-v1.0-hybrid, gene08114-v1.0-hybrid, gene11178-v1.0-hybrid, gene16090-v1.0-hybrid, gene28066-v1.0-hybrid, gene02615-v1.0-hybrid, gene14512-v1.0-hybrid, gene20807-v1.0-hybrid, gene03423-v1.0-hybrid, gene00869-v1.0-hybrid, gene11850-v1.0-hybrid, gene14021-v1.0-hybrid, gene14991-v1.0-hybrid, gene02729-v1.0-hybrid, gene01123-v1.0-hybrid, gene10461-v1.0-hybrid, gene03187-v1.0-hybrid, gene09862-v1.0-hybrid, gene25160-v1.0-hybrid, gene14092-v1.0-hybrid, gene29891-v1.0-hybrid, gene05017-v1.0-hybrid, gene06655-v1.0-hybrid,
gene05642-v1.0-hybrid, gene00864-v1.0-hybrid, gene20339-v1.0-hybrid, gene06456-v1.0-hybrid, gene28708-v1.0-hybrid, gene06629-v1.0-hybrid, gene04974-v1.0-hybrid, gene28767-v1.0-hybrid

Regulon: gene32416-v1.0-hybrid targets
